Pathway: Propanoate metabolism - Tupaia chinensis (Chinese tree shrew)
KEGG pathway tup00640
Organism: Tupaia chinensis (Chinese tree shrew) (Eukaryotes > Animals > Mammals > Scandentia)
The steps and any description are KEGG's general ones. This genome's genes are matched to them by orthology.
Class: Metabolism > Carbohydrate metabolism

## Propanoyl-CoA metabolism, propanoyl-CoA => succinyl-CoA (module M00741, complete in this genome)
1) Propanoyl-CoA => (S)-Methylmalonyl-CoA. ATP + Propanoyl-CoA + HCO3- <=> ADP + Orthophosphate + (S)-Methylmalonyl-CoA (R01859, EC 6.4.1.3). Catalysed by propionyl-CoA carboxylase alpha subunit: PCCA (102498820); propionyl-CoA carboxylase beta subunit: PCCB (102501295).
2) (S)-Methylmalonyl-CoA <=> (R)-Methylmalonyl-CoA. (R)-Methylmalonyl-CoA <=> (S)-Methylmalonyl-CoA (R02765, EC 5.1.99.1). Catalysed by methylmalonyl-CoA/ethylmalonyl-CoA epimerase: MCEE (102502962).
3) (R)-Methylmalonyl-CoA <=> Succinyl-CoA (R00833, EC 5.4.99.2). Catalysed by methylmalonyl-CoA mutase: MMUT (102484033).

## Malonate semialdehyde pathway, propanoyl-CoA => acetyl-CoA (module M00013, partly present)
1) Propanoyl-CoA <=> Propenoyl-CoA. Electron-transferring flavoprotein + Propanoyl-CoA <=> Reduced electron-transferring flavoprotein + Propenoyl-CoA (R04432, EC 1.3.8.1). Catalysed by butyryl-CoA dehydrogenase: ACADS (102494372). Alternatively: Propanoyl-CoA + Oxygen <=> Propenoyl-CoA + Hydrogen peroxide (R12356, EC 1.3.3.6). Catalysed by acyl-CoA oxidase: ACOX1 (102482193), ACOX3 (102486878).
2) Propenoyl-CoA <=> 3-Hydroxypropionyl-CoA. 3-Hydroxypropionyl-CoA <=> Propenoyl-CoA + H2O (R03045, EC 4.2.1.17). Catalysed by enoyl-CoA hydratase: ECHS1 (102493494); enoyl-CoA hydratase / 3-hydroxyacyl-CoA dehydrogenase / 3,2-trans-enoyl-CoA isomerase: EHHADH (102502891); enoyl-CoA hydratase / long-chain 3-hydroxyacyl-CoA dehydrogenase: HADHA (102471941), 102478660.
3) 3-Hydroxypropionyl-CoA => 3-Hydroxypropanoate. 3-Hydroxypropanoate + CoA <=> 3-Hydroxypropionyl-CoA + H2O (R03158, EC 3.1.2.4). Catalysed by 3-hydroxyisobutyryl-CoA hydrolase: HIBCH (102482347).
4) 3-Hydroxypropanoate <=> 3-Oxopropanoate. Reaction R01608. No gene is listed for this step.
5) 3-Oxopropanoate => Acetyl-CoA. 3-Oxopropanoate + CoA + NAD+ <=> Acetyl-CoA + CO2 + NADH + H+ (R00705, EC 1.2.1.18, 1.2.1.27). Catalysed by malonate-semialdehyde dehydrogenase (acetylating) / methylmalonate-semialdehyde dehydrogenase: ALDH6A1 (102472304). Alternatively: 3-Oxopropanoate + CoA + NADP+ <=> Acetyl-CoA + CO2 + NADPH + H+ (R00706, EC 1.2.1.18). Catalysed by malonate-semialdehyde dehydrogenase (acetylating) / methylmalonate-semialdehyde dehydrogenase: ALDH6A1.

## Further reactions
* Propanoyl-CoA <=> Propionyladenylate. Propionyladenylate + CoA <=> AMP + Propanoyl-CoA (R00926, EC 6.2.1.1, 6.2.1.17). Catalysed by acetyl-CoA synthetase: ACSS1 (102475770), ACSS2 (102498022); propionyl-CoA synthetase: ACSS3 (102478504).
* Propionyladenylate <=> Propanoate. ATP + Propanoate <=> Diphosphate + Propionyladenylate (R01354, EC 6.2.1.1, 6.2.1.17). Catalysed by acetyl-CoA synthetase: ACSS1, ACSS2; propionyl-CoA synthetase: ACSS3.
* Thiamin diphosphate + 2-Oxobutanoate => 2-(alpha-Hydroxypropyl)thiamine diphosphate. 2-Oxobutanoate + Thiamin diphosphate <=> 2-(alpha-Hydroxypropyl)thiamine diphosphate + CO2 (R10996, EC 1.2.4.4). Catalysed by 2-oxoisovalerate dehydrogenase E1 component subunit alpha: BCKDHA (102488938); 2-oxoisovalerate dehydrogenase E1 component subunit beta: BCKDHB (102478510).
* 2-(alpha-Hydroxypropyl)thiamine diphosphate + Enzyme N6-(lipoyl)lysine <=> Enzyme N6-(S-propyldihydrolipoyl)lysine + Thiamin diphosphate (R10997, EC 1.2.4.4). Catalysed by 2-oxoisovalerate dehydrogenase E1 component subunit alpha: BCKDHA; 2-oxoisovalerate dehydrogenase E1 component subunit beta: BCKDHB.
* Enzyme N6-(S-propyldihydrolipoyl)lysine => Enzyme N6-(dihydrolipoyl)lysine + Propanoyl-CoA. Propanoyl-CoA + Enzyme N6-(dihydrolipoyl)lysine <=> CoA + Enzyme N6-(S-propyldihydrolipoyl)lysine (R10998, EC 2.3.1.168). Catalysed by 2-oxoisovalerate dehydrogenase E2 component (dihydrolipoyl transacylase): DBT (102489377).
* Enzyme N6-(dihydrolipoyl)lysine => Enzyme N6-(lipoyl)lysine. Enzyme N6-(dihydrolipoyl)lysine + NAD+ <=> Enzyme N6-(lipoyl)lysine + NADH + H+ (R07618, EC 1.8.1.4). Catalysed by dihydrolipoyl dehydrogenase: DLD (102470087).
* beta-Alanine <=> 3-Oxopropanoate. beta-Alanine + 2-Oxoglutarate <=> 3-Oxopropanoate + L-Glutamate (R00908, EC 2.6.1.19). Catalysed by 4-aminobutyrate aminotransferase / (S)-3-amino-2-methylpropionate transaminase: ABAT (102490945).
* Acetyl-CoA => Malonyl-CoA. ATP + Acetyl-CoA + HCO3- <=> ADP + Orthophosphate + Malonyl-CoA (R00742, EC 6.4.1.2). Catalysed by acetyl-CoA carboxylase / biotin carboxylase 2: ACACB (102480265); acetyl-CoA carboxylase / biotin carboxylase 1: ACACA (102493977).
* Malonyl-CoA => Acetyl-CoA. Malonyl-CoA <=> Acetyl-CoA + CO2 (R00233, EC 4.1.1.9). Catalysed by malonyl-CoA decarboxylase: MLYCD (102483374).
* (S)-Methylmalonyl-CoA => Propanoyl-CoA. (S)-Methylmalonyl-CoA <=> Propanoyl-CoA + CO2 (R00923, EC 4.1.1.-). Catalysed by ethylmalonyl-CoA/methylmalonyl-CoA decarboxylase: 102478961, ECHDC1 (102498422).
* (S)-Methylmalonate semialdehyde => Propanoyl-CoA. (S)-Methylmalonate semialdehyde + CoA + NAD+ <=> Propanoyl-CoA + CO2 + NADH + H+ (R00935, EC 1.2.1.27). Catalysed by malonate-semialdehyde dehydrogenase (acetylating) / methylmalonate-semialdehyde dehydrogenase: ALDH6A1.
* Succinate <=> Succinyl-CoA. GTP + Succinate + CoA <=> GDP + Orthophosphate + Succinyl-CoA (R00432, EC 6.2.1.4). Catalysed by succinyl-CoA synthetase alpha subunit: SUCLG1 (102469704), 102499403; succinyl-CoA synthetase beta subunit: SUCLA2 (102491906), SUCLG2 (102501473).
* 2-Hydroxybutanoic acid <=> 2-Oxobutanoate. 2-Hydroxybutanoic acid + NAD+ <=> 2-Oxobutanoate + NADH + H+ (R01000, EC 1.1.1.27). Catalysed by L-lactate dehydrogenase: LDHB (102471724), LDHC (102485231), LDHA (102485657), 102491646, 102498102, LDHAL6B (102498254), 102500910, 102501758.

## Modules complete in this genome
* Propanoyl-CoA metabolism, propanoyl-CoA => succinyl-CoA (M00741)
